Path2Models BMID000000141289: Terpenoid backbone biosynthesis
Organism: Alteromonas macleodii (strain DSM 17117 / Deep ecotype)
17 reactions and 21 genes.
The model assigns no subsystems; reactions are grouped by the KEGG pathway of their KEGG reaction, so a group may be only a fragment of its pathway. Arrows are two-way because the pipeline did not curate directions.

1. Acetyl-CoA:acetyl-CoA C-acetyltransferase, EC 2.3.1.16, 2.3.1.9
   CoA + acetoacetyl-CoA(4-) <-> 2 acetyl-CoA(4-)  (intracellular)
   Genes: MADE_1008455 or MADE_1008785

2. 1-Deoxy-D-xylulose-5-phosphate pyruvate-lyase (carboxylating), EC 2.2.1.7
   H(+) + pyruvate + D-glyceraldehyde 3-phosphate <-> CO(2) + 1-deoxy-D-xylulose 5-phosphate(2-)  (intracellular)
   Genes: MADE_1012415

3. 1-Deoxy-D-xylulose-5-phosphate isomeroreductase, EC 1.1.1.267
   H(+) + NADPH + 1-deoxy-D-xylulose 5-phosphate(2-) <-> 2-C-methyl-D-erythritol 4-phosphate(2-) + NADP(+)  (intracellular)
   Genes: MADE_1005350

4. CTP: 2-C-Methyl-D-erythritol 4-phosphate cytidylyltransferase, EC 2.7.7.60
   H(+) + diphosphate(3-) + 4-CDP-2-C-methyl-D-erythritol(2-) <-> H(+) + 2-C-methyl-D-erythritol 4-phosphate(2-) + CTP(3-)  (intracellular)
   Genes: MADE_1003385 or MADE_1018665

5. (R)-Mevalonate:NADP+ oxidoreductase (CoA acylating), EC 1.1.1.34
   2 H(+) + (3S)-3-hydroxy-3-methylglutaryl-CoA(5-) + 2 NADPH <-> CoA + (R)-mevalonate + 2 NADP(+)  (intracellular)
   Genes: MADE_1004060 or MADE_1017690 or MADE_1018245

6. (R)-Mevalonate:NAD+ oxidoreductase (CoA-acetylating), EC 1.1.1.88
   2 H(+) + 2 NADH(2-) + (3S)-3-hydroxy-3-methylglutaryl-CoA(5-) <-> CoA + (R)-mevalonate + 2 NAD(+)  (intracellular)
   Genes: MADE_1004060 or MADE_1017690 or MADE_1018245

7. R08210, EC 1.17.1.2
   Dimethylallyl diphosphate + H2O + NAD(+) <-> H(+) + NADH(2-) + 1-hydroxy-2-methyl-2-(E)-butenyl 4-diphosphate  (intracellular)
   Genes: MADE_1004990 or MADE_1012645

8. (E)-4-hydroxy-3-methylbut-2-en-1-yl-diphosphate:oxidized ferredoxin oxidoreductase (hydrating), EC 1.17.7.1
   H(+) + 2-C-methyl-D-erythritol 2,4-cyclic diphosphate(2-) + 2 reduced ferredoxin <-> 2 oxidized ferredoxin + H2O + 1-hydroxy-2-methyl-2-(E)-butenyl 4-diphosphate  (intracellular)
   Genes: MADE_1005215 or MADE_1012850

9. dimethyallyl diphosphate:NADP+ oxidoreductase, EC 1.17.1.2
   Dimethylallyl diphosphate + H2O + NADP(+) <-> H(+) + NADPH + 1-hydroxy-2-methyl-2-(E)-butenyl 4-diphosphate  (intracellular)
   Genes: MADE_1004990 or MADE_1012645

10. isopentenyl-diphosphate:NAD(P)+ oxidoreductase, EC 1.17.1.2
   H2O + NADP(+) + Isopentenyl diphosphate <-> H(+) + NADPH + 1-hydroxy-2-methyl-2-(E)-butenyl 4-diphosphate  (intracellular)
   Genes: MADE_1004990 or MADE_1012645

11. isopentenyl-diphosphate:NAD+ oxidoreductase, EC 1.17.1.2
   H2O + NAD(+) + Isopentenyl diphosphate <-> H(+) + NADH(2-) + 1-hydroxy-2-methyl-2-(E)-butenyl 4-diphosphate  (intracellular)
   Genes: MADE_1004990 or MADE_1012645

12. ATP:4-(Cytidine 5'-diphospho)-2-C-methyl-D-erythritol 2-phosphotransferase, EC 2.7.1.148
   H(+) + 4-CDP-2-C-methyl-D-erythritol 2-phosphate + ADP <-> 4-CDP-2-C-methyl-D-erythritol(2-) + ATP  (intracellular)
   Genes: MADE_1007595 or MADE_1007630

13. 2-Phospho-4-(cytidine 5'-diphospho)-2-C-methyl-D-erythritol CMP-lyase (cyclizing), EC 4.6.1.12
   4-CDP-2-C-methyl-D-erythritol 2-phosphate <-> 2-C-methyl-D-erythritol 2,4-cyclic diphosphate(2-) + CMP  (intracellular)
   Genes: MADE_1003380 or MADE_1018670

14. GPPSYN-RXN, EC 2.5.1.1, 2.5.1.10, 2.5.1.29
   Dimethylallyl diphosphate + Isopentenyl diphosphate <-> Geranyl diphosphate + diphosphate(3-)  (intracellular)
   Genes: MADE_1012410

15. Geranyl-diphosphate:isopentenyl-diphosphate geranyltrans-transferase, EC 2.5.1.1, 2.5.1.10, 2.5.1.29
   Geranyl diphosphate + Isopentenyl diphosphate <-> diphosphate(3-) + Farnesyl diphosphate  (intracellular)
   Genes: MADE_1012410

16. (2E,6E)-farnesyl-diphosphate:isopentenyl-diphosphate cistransferase (adding 8 isopentenyl units), EC 2.5.1.31
   Farnesyl diphosphate + 8 Isopentenyl diphosphate <-> 8 diphosphate(3-) + Undecaprenyl diphosphate  (intracellular)
   Genes: MADE_1005340

17. (2E,6E)-farnesyl-diphosphate:isopentenyl-diphosphate farnesyltranstransferase (adding 5 isopentenyl units), EC 2.5.1.90
   Farnesyl diphosphate + 5 Isopentenyl diphosphate <-> 5 diphosphate(3-) + all-trans-Octaprenyl diphosphate  (intracellular)
   Genes: MADE_1003330 or MADE_1018720